Dimethylallyl diphosphate biosynthesis in Streptomyces tubercidicus

Class: Isoprenoid biosynthesis. Proteins placed by automatic annotation (unreviewed entries).

Sub-pathway: dimethylallyl diphosphate from (2E)-4-hydroxy-3-methylbutenyl diphosphate
Step 1 of 1: 4-hydroxy-3-methylbut-2-enyl diphosphate reductase (EC 1.17.7.4). Genes: ispH (Stube_21690, A0A640UTV3)
  isopentenyl diphosphate + 2 oxidized [2Fe-2S]-[ferredoxin] + H2O = (2E)-4-hydroxy-3-methylbut-2-enyl diphosphate + 2 reduced [2Fe-2S]-[ferredoxin] + 2 H(+) [RHEA:24488]
  dimethylallyl diphosphate + 2 oxidized [2Fe-2S]-[ferredoxin] + H2O = (2E)-4-hydroxy-3-methylbut-2-enyl diphosphate + 2 reduced [2Fe-2S]-[ferredoxin] + 2 H(+) [RHEA:24825]

Sub-pathway: dimethylallyl diphosphate from isopentenyl diphosphate
Step 1 of 1: isopentenyl-diphosphate Delta-isomerase (EC 5.3.3.2). Genes: idi (Stube_07520, A0A640UK90)
  isopentenyl diphosphate = dimethylallyl diphosphate [RHEA:23284]
